PHAs Metabolism in Marinobacter salinus Hb8
Subsystem of EMBL GEMs Marinobacter salinus Hb8, a genome-scale metabolic model of Marinobacter salinus Hb8. It holds 24 reactions and 3 genes.
The model file names no subsystems; reactions are grouped by the subsystem or pathway that their identifiers have in BiGG, VMH, KEGG or MetaCyc, so a group may be only a fragment of its pathway.

1. 3 Hydroxyacyl ACPCoA Transacylase (3HAACOAT100)
   (R)-3-Hydroxydecanoyl-[acyl-carrier protein] + CoA ⇌ Acyl carrier protein + (R)-Hydroxydecanoyl-CoA  (cytosol)

2. 3 Hydroxyacyl ACPCoA Transacylase (3HAACOAT120)
   (R)-3-Hydroxydodecanoyl-[acyl-carrier protein] + CoA ⇌ Acyl carrier protein + (R)-3-Hydroxydodecanoyl-CoA  (cytosol)

3. 3 Hydroxyacyl ACPCoA Transacylase (3HAACOAT140)
   (R)-3-Hydroxytetradecanoyl-[acyl-carrier protein] + CoA ⇌ Acyl carrier protein + (R)-3-hydroxytetradecanoyl-coa  (cytosol)

4. 3 Hydroxyacyl ACPCoA Transacylase (3HAACOAT60)
   (R)-3-Hydroxyhexanoyl-[acyl-carrier protein] + CoA ⇌ Acyl carrier protein + (R)-Hydroxyhexanoyl-CoA  (cytosol)

5. 3 Hydroxyacyl ACPCoA Transacylase (3HAACOAT80)
   (R)-3-Hydroxyoctanoyl-[acyl-carrier protein] + CoA ⇌ Acyl carrier protein + (R)-Hydroxyoctanoyl-CoA  (cytosol)

6. PHAPC80
   (R)-Hydroxyoctanoyl-CoA + Medium-chain length Polyhydroxyalkanoate growing. → CoA + C8:0-Medium-chain length Polyhydroxyalkanoate.  (cytosol)
   Genes: WP_070964716.1 or WP_070966207.1

7. DPHAPC80
   CoA + C8:0-Medium-chain length Polyhydroxyalkanoate. → (R)-Hydroxyoctanoyl-CoA + Medium-chain length Polyhydroxyalkanoate growing.  (cytosol)

8. 3R  3 Hydroxyacyl CoANADP oxidoreductase (RHACOAR80), EC 1.1.1.36
   3-Oxooctanoyl-CoA + H+ + NADPH ⇌ NADP+ + (R)-Hydroxyoctanoyl-CoA  (cytosol)
   Genes: WP_070966030.1

9. PHAPC100
   (R)-Hydroxydecanoyl-CoA + Medium-chain length Polyhydroxyalkanoate growing. → CoA + C10:0-Medium-chain length Polyhydroxyalkanoate.  (cytosol)
   Genes: WP_070964716.1 or WP_070966207.1

10. DPHAPC100
   CoA + C10:0-Medium-chain length Polyhydroxyalkanoate. → (R)-Hydroxydecanoyl-CoA + Medium-chain length Polyhydroxyalkanoate growing.  (cytosol)

11. 3R  3 Hydroxyacyl CoANADP oxidoreductase (RHACOAR100), EC 1.1.1.36
   3-Oxodecanoyl-CoA + H+ + NADPH ⇌ NADP+ + (R)-Hydroxydecanoyl-CoA  (cytosol)
   Genes: WP_070966030.1

12. PHAPC120
   (R)-3-Hydroxydodecanoyl-CoA + Medium-chain length Polyhydroxyalkanoate growing. → CoA + C12:0-Medium-chain length Polyhydroxyalkanoate.  (cytosol)
   Genes: WP_070964716.1 or WP_070966207.1

13. DPHAPC120
   CoA + C12:0-Medium-chain length Polyhydroxyalkanoate. → (R)-3-Hydroxydodecanoyl-CoA + Medium-chain length Polyhydroxyalkanoate growing.  (cytosol)

14. R  Hydroxyacyl CoANADP oxidoreductase (RHACOAR120)
   3-Oxododecanoyl-CoA + H+ + NADPH ⇌ NADP+ + (R)-3-Hydroxydodecanoyl-CoA  (cytosol)
   Genes: WP_070966030.1

15. PHAPC121
   (R)-Hydroxydodecanoyl-5-en-CoA + Medium-chain length Polyhydroxyalkanoate growing. → CoA + C12:1-Medium-chain length Polyhydroxyalkanoate.  (cytosol)
   Genes: WP_070964716.1 or WP_070966207.1

16. DPHAPC121
   CoA + C12:1-Medium-chain length Polyhydroxyalkanoate. → (R)-Hydroxydodecanoyl-5-en-CoA + Medium-chain length Polyhydroxyalkanoate growing.  (cytosol)

17. PHAPC140
   (R)-3-hydroxytetradecanoyl-coa + Medium-chain length Polyhydroxyalkanoate growing. → CoA + C14:0-Medium-chain length Polyhydroxyalkanoate.  (cytosol)
   Genes: WP_070964716.1 or WP_070966207.1

18. DPHAPC140
   CoA + C14:0-Medium-chain length Polyhydroxyalkanoate. → (R)-3-hydroxytetradecanoyl-coa + Medium-chain length Polyhydroxyalkanoate growing.  (cytosol)

19. 3R  3 Hydroxyacyl CoANADP oxidoreductase (RHACOAR140), EC 1.1.1.36
   3-Oxotetradecanoyl-CoA + H+ + NADPH ⇌ NADP+ + (R)-3-hydroxytetradecanoyl-coa  (cytosol)
   Genes: WP_070966030.1

20. PHAPC141
   (R)-3-hydroxy-cis-myristol-7-eoyl-CoA + Medium-chain length Polyhydroxyalkanoate growing. → CoA + C14:1-Medium-chain length Polyhydroxyalkanoate.  (cytosol)
   Genes: WP_070964716.1 or WP_070966207.1

21. DPHAPC141
   CoA + C14:1-Medium-chain length Polyhydroxyalkanoate. → (R)-3-hydroxy-cis-myristol-7-eoyl-CoA + Medium-chain length Polyhydroxyalkanoate growing.  (cytosol)

22. PHAPC60
   (R)-Hydroxyhexanoyl-CoA + Medium-chain length Polyhydroxyalkanoate growing. → CoA + C6:0-Medium-chain length Polyhydroxyalkanoate  (cytosol)
   Genes: WP_070964716.1 or WP_070966207.1

23. DPHAPC60
   CoA + C6:0-Medium-chain length Polyhydroxyalkanoate → (R)-Hydroxyhexanoyl-CoA + Medium-chain length Polyhydroxyalkanoate growing.  (cytosol)

24. 3R  3 Hydroxyacyl CoANADP oxidoreductase (RHACOAR60), EC 1.1.1.36
   3-Oxohexanoyl-CoA + H+ + NADPH ⇌ NADP+ + (R)-Hydroxyhexanoyl-CoA  (cytosol)
   Genes: WP_070966030.1